A KEGG organism pathway
Organism: Liberibacter crescens (Prokaryotes > Bacteria > Alphaproteobacteria > Liberibacter)
Projected from a reference pathway through KEGG orthologs, so not all of it need apply to this organism.

## Genes
B488_04450: Single-stranded-DNA-specific exonuclease RecJ [K07462; EC 3.1.-.-]
B488_03830: Single-stranded DNA-binding protein [K03111]
B488_04910: Single-stranded DNA-binding protein [K03111]
B488_00530: DNA recombination and repair protein RecF [K03629]
B488_06620: DNA recombination and repair protein RecO [K03584]
B488_00590: Recombination protein RecR [K06187]
B488_04510: RecA protein [K03553]
B488_03440: Holliday junction DNA helicase RuvA [K03550]
B488_03450: Holliday junction DNA helicase RuvB [K03551; EC 5.6.2.4]
B488_03430: Crossover junction endodeoxyribonuclease RuvC [K01159; EC 3.1.21.10]
B488_06830: ATP-dependent DNA helicase RecG [K03655; EC 5.6.2.4]
B488_05740: DNA polymerase III alpha subunit [K02337; EC 2.7.7.7]
B488_01140: DNA polymerase III beta subunit [K02338; EC 2.7.7.7]
B488_00570: DNA polymerase III subunits gamma and tau [K02343; EC 2.7.7.7]
B488_00050: DNA polymerase III delta subunit [K02340; EC 2.7.7.7]
B488_08020: DNA polymerase III delta prime subunit [K02341; EC 2.7.7.7]
B488_13720: DNA polymerase III epsilon subunit [K02342; EC 2.7.7.7]
B488_02450: DNA polymerase III chi subunit [K02339; EC 2.7.7.7]
B488_11810: Helicase PriA [K04066; EC 5.6.2.4]

This pathway is Homologous recombination - Liberibacter crescens.
KEGG pathway lcc03440
Class: Genetic Information Processing > Replication and repair
